Glutathione biosynthesis in Caballeronia fortuita

Class: Sulfur metabolism. Proteins placed by automatic annotation (unreviewed entries).

Sub-pathway: glutathione from L-cysteine and L-glutamate
Step 1 of 2: glutamate--cysteine ligase (EC 6.3.2.2). Genes: gshA (AWB77_00190, A0A157Z592)
  L-cysteine + L-glutamate + ATP = gamma-L-glutamyl-L-cysteine + ADP + phosphate + H(+) [RHEA:13285]
Step 2 of 2: glutathione synthase (EC 6.3.2.3). Genes: gshB (AWB77_00534, A0A157ZC91)
  gamma-L-glutamyl-L-cysteine + glycine + ATP = glutathione + ADP + phosphate + H(+) [RHEA:13557]
